A KEGG organism pathway
Organism: Streptomyces violascens (Prokaryotes > Bacteria > Actinomycetota > Streptomyces)
Projected from a reference pathway through KEGG orthologs, so not all of it need apply to this organism.

[Reactions]
* UDP-glucose <=> UDP-glucuronate. UDP-glucose + H2O + 2 NAD+ <=> UDP-glucuronate + 2 NADH + 2 H+ (R00286, EC 1.1.1.22). Catalysed by UDPglucose 6-dehydrogenase: HWN34_10445.
* D-Xylulose <=> D-Xylulose 5-phosphate. ATP + D-Xylulose <=> ADP + D-Xylulose 5-phosphate (R01639, EC 2.7.1.17). Catalysed by xylulokinase: xylB (HWN34_01940), HWN34_22595.
* D-Glucose 1-phosphate => UDP-glucose. UTP + D-Glucose 1-phosphate <=> Diphosphate + UDP-glucose (R00289, EC 2.7.7.9). Catalysed by UTP--glucose-1-phosphate uridylyltransferase: galU (HWN34_11345).
* D-Mannonate <=> 2-Dehydro-3-deoxy-D-gluconate. D-Mannonate <=> 2-Dehydro-3-deoxy-D-gluconate + H2O (R05606, EC 4.2.1.8). Catalysed by mannonate dehydratase: HWN34_28800.
* 2,5-Dioxopentanoate => 2-Oxoglutarate. 2,5-Dioxopentanoate + NADP+ + H2O <=> 2-Oxoglutarate + NADPH + H+ (R00264, EC 1.2.1.26). Catalysed by 2,5-dioxopentanoate dehydrogenase: HWN34_29340.
* D-Xylose <=> D-Xylulose (R01432, EC 5.3.1.5). Catalysed by xylose isomerase: xylA (HWN34_01935).
* D-Ribulose 5-phosphate <=> D-Xylulose 5-phosphate (R01529, EC 5.1.3.1). Catalysed by ribulose-phosphate 3-epimerase: rpe (HWN34_27175).
* D-Ribulose <=> D-Ribulose 5-phosphate. ATP + D-Ribulose <=> ADP + D-Ribulose 5-phosphate (R01526, EC 2.7.1.16). Catalysed by L-ribulokinase: araB (HWN34_16940).
* D-Ribulose 1-phosphate <=> Glycerone phosphate + Glycolaldehyde (R12696, EC 4.1.2.17). Catalysed by L-fuculose-phosphate aldolase: HWN34_25125.
* L-Arabinose <=> L-Ribulose (R01761, EC 5.3.1.4). Catalysed by L-arabinose isomerase: araA (HWN34_16935).
* L-Ribulose <=> L-Ribulose 5-phosphate. ATP + L-Ribulose <=> ADP + L-Ribulose 5-phosphate (R02439, EC 2.7.1.16). Catalysed by L-ribulokinase: araB.
* L-Ribulose 5-phosphate <=> D-Xylulose 5-phosphate (R05850, EC 5.1.3.4). Catalysed by L-ribulose-5-phosphate 4-epimerase: araD (HWN34_16930).

[Compounds on the reference map, across all species]
Pyruvate; 2-Oxoglutarate; UDP-glucose; D-Glucose 1-phosphate; Glycerone phosphate; Glycerol; UDP-glucuronate; D-Xylose; D-Glucuronate; D-Ribulose 5-phosphate; 2-Dehydro-3-deoxy-D-gluconate; D-Arabinose; D-Xylulose 5-phosphate; L-Arabinose; Glycolaldehyde; D-Ribulose; D-Xylulose; L-Xylulose; D-Galacturonate; Xylitol; 2,5-Dioxopentanoate; Pectate; Ribitol; D-Lyxose; D-Xylonate; L-Ribulose; D-Mannonate; L-Arabitol; D-Tagaturonate; 3-Dehydro-L-gulonate; Pectin; CDP-ribitol; L-Gulonate; D-Altronate; D-Fructuronate; D-Ribitol 5-phosphate; L-Ribulose 5-phosphate; L-Lyxose; D-Arabitol; D-Xylonolactone; Digalacturonate; L-Glyceraldehyde; D-Xylono-1,4-lactone; beta-D-Glucuronoside; L-Xylulose 5-phosphate; 2-Dehydro-3-deoxy-D-xylonate; 5-Dehydro-4-deoxy-D-glucuronate; (4S)-4,6-Dihydroxy-2,5-dioxohexanoate; (4R,5S)-4,5,6-Trihydroxy-2,3-dioxohexanoate; D-Glucuronate 1-phosphate; L-Xylonate; L-Lyxonate; 4-(4-Deoxy-alpha-D-gluc-4-enuronosyl)-D-galacturonate; L-Xylulose 1-phosphate; 3-Dehydro-L-gulonate 6-phosphate; L-Galactonate; 2-Dehydro-3-deoxy-L-galactonate; D-Ribulose 1-phosphate; 4-Deoxy-L-threo-hex-4-enopyranuronate

The pathway described above: Pentose and glucuronate interconversions - Streptomyces violascens
KEGG pathway svio00040
Class: Metabolism > Carbohydrate metabolism

[Related pathways]
* Glycolysis / Gluconeogenesis; Citrate cycle (TCA cycle); Pentose phosphate pathway; Galactose metabolism; Ascorbate and aldarate metabolism; Starch and sucrose metabolism; Amino sugar and nucleotide sugar metabolism; Glycerolipid metabolism; Inositol phosphate metabolism; Riboflavin metabolism
